A KEGG organism pathway
Organism: Halapricum desulfuricans (Prokaryotes > Archaea > Methanobacteriota > Halapricum)
The steps and any description are KEGG's general ones. This genome's genes are matched to them by orthology.

Reactions
L-Glutamate => L-Glutamyl 5-phosphate. ATP + L-Glutamate <=> ADP + L-Glutamyl 5-phosphate (R00239, EC 2.7.2.11). Catalysed by glutamate 5-kinase: proB (HSR122_2509).
L-Glutamyl 5-phosphate => L-Glutamate 5-semialdehyde. L-Glutamate 5-semialdehyde + Orthophosphate + NADP+ <=> L-Glutamyl 5-phosphate + NADPH + H+ (R03313, EC 1.2.1.41). Catalysed by glutamate-5-semialdehyde dehydrogenase: proA (HSR122_2510).

This pathway is Carbapenem biosynthesis - Halapricum desulfuricans.
KEGG pathway hds00332
Class: Metabolism > Biosynthesis of other secondary metabolites
